AMP biosynthesis via salvage pathway in Streptomyces lonarensis

Class: Purine metabolism. Proteins placed by automatic annotation (unreviewed entries).

Sub-pathway: AMP from ADP
Step 1 of 1: adenylate kinase (EC 2.7.4.3). Genes: adk (HCN56_10080, A0A7X6D0I5)
  AMP + ATP = 2 ADP [RHEA:12973]

Sub-pathway: AMP from adenine
Step 1 of 1: adenine phosphoribosyltransferase (EC 2.4.2.7). Genes: apt (HCN56_08295, A0A7X6D006)
  AMP + diphosphate = 5-phospho-alpha-D-ribose 1-diphosphate + adenine [RHEA:16609]
